Organism: Helianthus annuus
Source: MapMan bin assignment (PLAZA 5.0)

Magnesium-chelatase complex (6):
HanXRQChr01g0004971, HanXRQChr10g0288781, HanXRQChr10g0296641, HanXRQChr11g0327161, HanXRQChr14g0453731, HanXRQChr17g0556041

Mg-protoporphyrin IX O-methyltransferase (2):
HanXRQChr09g0273851, HanXRQChr11g0350211

Mg-protoporphyrin IX monomethylester cyclase complex (3):
HanXRQChr01g0013111 HanXRQChr10g0291961 HanXRQChr11g0338221

Protochlorophyllide oxidoreductase (POR) activities (7):
HanXRQChr05g0156741, HanXRQChr05g0157771, HanXRQChr09g0260041, HanXRQChr11g0328371, HanXRQChr14g0441631, HanXRQChr17g0542671, HanXRQChr17g0542691

Synthase (1):
HanXRQChr06g0182231

Chlorophyllide a oxygenase (2):
HanXRQChr11g0325991, HanXRQChr04g0111611

Divinyl chlorophyllide-a 8-vinyl-reductase (1):
HanXRQChr08g0208101

De novo phytyl-diphosphate (4):
HanXRQChr03g0082441, HanXRQChr05g0155971, HanXRQChr08g0236571, HanXRQChr09g0273531

MapMan bin: Coenzyme metabolism > chlorophyll metabolism > chlorophyll biosynthesis
Identifier: 7.13.1
Parent bin: Coenzyme metabolism > chlorophyll metabolism
Child terms with annotated genes: Coenzyme metabolism > chlorophyll metabolism > chlorophyll biosynthesis > magnesium-chelatase complex (6); Coenzyme metabolism > chlorophyll metabolism > chlorophyll biosynthesis > Mg-protoporphyrin IX O-methyltransferase (CHLM) (2); Coenzyme metabolism > chlorophyll metabolism > chlorophyll biosynthesis > Mg-protoporphyrin IX monomethylester cyclase complex (3); Coenzyme metabolism > chlorophyll metabolism > chlorophyll biosynthesis > protochlorophyllide oxidoreductase (POR) activities (7); Coenzyme metabolism > chlorophyll metabolism > chlorophyll biosynthesis > chlorophyll synthase (CHLG) (1); Coenzyme metabolism > chlorophyll metabolism > chlorophyll biosynthesis > chlorophyllide a oxygenase (CAO) (2); Coenzyme metabolism > chlorophyll metabolism > chlorophyll biosynthesis > divinyl chlorophyllide-a 8-vinyl-reductase (DVR) (1); Coenzyme metabolism > chlorophyll metabolism > chlorophyll biosynthesis > de novo phytyl-diphosphate biosynthesis (4)
